Gut microbiome atlas model msp_0914: Inositol phosphate metabolism
Organism: unclassified Ruminococcaceae (metagenomic species pangenome msp_0914)
3 reactions.
The model file names no subsystems; reactions are grouped by the subsystem or pathway that their identifiers have in BiGG, VMH, KEGG or MetaCyc, so a group may be only a fragment of its pathway.

1. myo-Inositol 1-phosphate phosphahydrolase (rxn00881), EC 3.1.3.25
   H2O + Inositol 1-phosphate → Phosphate + H+ + L-Inositol  (cytosol)

2. myo-Inositol 4-phosphate phosphahydrolase (rxn00882), EC 3.1.3.25
   H2O + Inositol 4-phosphate → Phosphate + H+ + L-Inositol  (cytosol)

3. 2,4,6/3,5-Pentahydroxycyclohexanone hydro-lyase (rxn02007), EC 4.2.1.44
   2-Inosose → H2O + DKDI  (cytosol)